Starch and sucrose metabolism in Deinococcus misasensis DSM 22328
Subsystem of EMBL GEMs Deinococcus misasensis DSM 22328, a genome-scale metabolic model of Deinococcus misasensis DSM 22328. It holds 4 reactions and 6 genes.
The model file names no subsystems; reactions are grouped by the subsystem or pathway that their identifiers have in BiGG, VMH, KEGG or MetaCyc, so a group may be only a fragment of its pathway.

reaction | equation | compartment | EC | gene rule | PMID
BGLA: Beta-glucosidase | H2O + Cellobiose → 2 D-Glucose | cytosol | 3.2.1.74 | WP_034335517.1 or WP_034343206.1 | -
BGLK: Beta-glucoside kinase | ATP + H2O + Cellobiose → ADP + D-Glucose 6-phosphate + D-Glucose + H+ | cytosol | - | WP_034335519.1 | -
MALT: Alpha glucosidase | H2O + Maltose → 2 D-Glucose | cytosol | 3.2.1.20 | WP_034334798.1 or WP_034336936.1 | -
MPL: Maltose phosphorylase | Maltose + Phosphate → D-Glucose + Beta D Glucose 1 phosphate | cytosol | 2.4.1.8 | WP_034334870.1 | -